Lipid metabolism > sphingolipid metabolism > serine C-palmitoyltransferase complex > catalytic subunit 2
Arabidopsis thaliana, MapMan bin assignment (Mercator4 X4, Ensembl Plants 39)

Identifier: 5.4.1.2
Parent bin: Lipid metabolism > sphingolipid metabolism > serine C-palmitoyltransferase complex

Genes assigned to this bin (3):
- AT3G48790 (Pyridoxal phosphate (PLP)-dependent transferases superfamily protein)
- LCB2 (long chain base2)
- SPT1 (serine palmitoyltransferase 1)
